# RNA processing > RNA modification > thiolation

Organism: Aquilegia oxysepala
Source: MapMan bin assignment (PLAZA 5.0)

RNA processing > RNA modification > thiolation > CTU1-URM1 pathway (6):
Aqoxy7G00481 Aqoxy5G03564 Aqoxy1G01484 Aqoxy1G02957 Aqoxy1G03000 Aqoxy6G01855

Identifier: 16.5.5
Parent bin: RNA processing > RNA modification
Child terms with annotated genes: RNA processing > RNA modification > thiolation > CTU1-URM1 pathway (6)
